Isopentenyl diphosphate biosynthesis via DXP pathway in Oceanipulchritudo coccoides

Class: Isoprenoid biosynthesis. Proteins placed by automatic annotation (unreviewed entries).

Sub-pathway: isopentenyl diphosphate from 1-deoxy-D-xylulose 5-phosphate
Step 1 of 6: 1-deoxy-D-xylulose-5-phosphate reductoisomerase (EC 1.1.1.267). Genes: dxr (G0Q06_09840, A0A6B2M184)
  2-C-methyl-D-erythritol 4-phosphate + NADP(+) = 1-deoxy-D-xylulose 5-phosphate + NADPH + H(+) [RHEA:13717]
Step 3 of 6: 4-(cytidine 5'-diphospho)-2-C-methyl-D-erythritol kinase (EC 2.7.1.148). Genes: ispE (G0Q06_02895, A0A6B2LYE6)
  4-CDP-2-C-methyl-D-erythritol + ATP = 4-CDP-2-C-methyl-D-erythritol 2-phosphate + ADP + H(+) [RHEA:18437]
Step 4 of 6: 2-C-methyl-D-erythritol 2,4-cyclodiphosphate synthase (EC 4.6.1.12). Genes: ispF (G0Q06_02890, A0A6B2LZ04)
  4-CDP-2-C-methyl-D-erythritol 2-phosphate = 2-C-methyl-D-erythritol 2,4-cyclic diphosphate + CMP [RHEA:23864]
Step 5 of 6: (E)-4-hydroxy-3-methylbut-2-enyl-diphosphate synthase (flavodoxin) (EC 1.17.7.3); (E)-4-hydroxy-3-methylbut-2-enyl-diphosphate synthase (ferredoxin) (EC 1.17.7.1). Genes: ispG (G0Q06_09830, A0A6B2M3G5)
  (2E)-4-hydroxy-3-methylbut-2-enyl diphosphate + oxidized [flavodoxin] + H2O + 2 H(+) = 2-C-methyl-D-erythritol 2,4-cyclic diphosphate + reduced [flavodoxin] [RHEA:43604]
  (2E)-4-hydroxy-3-methylbut-2-enyl diphosphate + 2 oxidized [2Fe-2S]-[ferredoxin] + H2O = 2-C-methyl-D-erythritol 2,4-cyclic diphosphate + 2 reduced [2Fe-2S]-[ferredoxin] + H(+) [RHEA:26119]
Step 6 of 6: 4-hydroxy-3-methylbut-2-enyl diphosphate reductase (EC 1.17.7.4). Genes: ispH (G0Q06_09760, A0A6B2M4H4)
  dimethylallyl diphosphate + 2 oxidized [2Fe-2S]-[ferredoxin] + H2O = (2E)-4-hydroxy-3-methylbut-2-enyl diphosphate + 2 reduced [2Fe-2S]-[ferredoxin] + 2 H(+) [RHEA:24825]
  isopentenyl diphosphate + 2 oxidized [2Fe-2S]-[ferredoxin] + H2O = (2E)-4-hydroxy-3-methylbut-2-enyl diphosphate + 2 reduced [2Fe-2S]-[ferredoxin] + 2 H(+) [RHEA:24488]
